Nitrogen metabolism - Obesumbacterium proteus
KEGG pathway opo00910
Organism: Obesumbacterium proteus (Prokaryotes > Bacteria > Enterobacteria > Obesumbacterium)
The steps and any description are KEGG's general ones. This genome's genes are matched to them by orthology.
Class: Metabolism > Energy metabolism

The biological process of the nitrogen cycle is a complex interplay among different microorganisms catalyzing different reactions, where nitrogen is found in various oxidation states ranging from +5 in nitrate to -3 in ammonia. The core nitrogen cycle involves four reduction pathways and two oxidation pathways. Nitrogen fixation is the process of reducing atmospheric molecular nitrogen to ammonia, a biologically useful reduced form incorporated into amino acids and other vital compounds. The ability of fixing atmospheric nitrogen by the nitrogenase enzyme complex is present in restricted prokaryotes (diazotrophs). The other reduction pathways are assimilatory nitrate reduction and dissimilatory nitrate reduction both for conversion to ammonia, and denitrification. Denitrification is a respiration in which nitrate or nitrite is reduced as a terminal electron acceptor under low oxygen or anoxic conditions, producing gaseous nitrogen compounds (N2, NO and N2O) to the atmosphere. The two oxidation pathways are nitrification and anaerobic ammonium oxidation (anammox). Nitrification is the oxidation of ammonia (NH3) with oxygen into nitrite followed by the oxidation of nitrite into nitrate. The first step is performed by ammonia-oxidizing microorganisms (e.g., Nitrosomonas and Nitrosococcus) and the second step by nitrite-oxidizing microorganisms (e.g., Nitrobacter). Anammox is a biochemical process of oxidizing ammonium (NH4+) into dinitrogen gas (N2) using nitrite as an electron acceptor. It occurs in the anammoxosome, a membrane bound compartment inside the cytoplasm, of anammox bacteria (e.g., Planctomycetes).

## Dissimilatory nitrate reduction, nitrate => ammonia (module M00530, complete in this genome)
1. Nitrate => Nitrite. Nitrite + Acceptor + H2O <=> Nitrate + Reduced acceptor (R00798, EC 1.7.99.-). Catalysed by nitrate reductase / nitrite oxidoreductase, alpha subunit: narZ (DSM2777_19340); nitrate reductase / nitrite oxidoreductase, beta subunit: narH (DSM2777_19335); nitrate reductase gamma subunit: narI (DSM2777_19325); nitrate reductase (cytochrome): DSM2777_18930; nitrate reductase (cytochrome), electron transfer subunit: napB (DSM2777_18915). Alternatively: Nitrate + Hydroquinone <=> Nitrite + Quinone + H2O (R09497, EC 1.7.5.1). Catalysed by nitrate reductase / nitrite oxidoreductase, alpha subunit: narZ; nitrate reductase / nitrite oxidoreductase, beta subunit: narH; nitrate reductase gamma subunit: narI. Alternatively: 2 Ferrocytochrome + Nitrate <=> 2 Ferricytochrome + Nitrite + H2O (R03071, EC 1.9.6.1). Catalysed by nitrate reductase (cytochrome): DSM2777_18930.
2. Nitrite => Ammonia. Ammonia + 3 NAD+ + 2 H2O <=> Nitrite + 3 NADH + 3 H+ (R00787, EC 1.7.1.15). Catalysed by nitrite reductase (NADH) large subunit: DSM2777_04925; nitrite reductase (NADH) small subunit: nirD (DSM2777_04920).

## Further reactions
* Carbamoyl phosphate => Carbamate. ATP + Carbamate <=> ADP + Carbamoyl phosphate (R01395, EC 2.7.2.2). Catalysed by carbamate kinase: DSM2777_05475, DSM2777_05860.
* Ammonia => L-Glutamine. ATP + L-Glutamate + Ammonia <=> ADP + Orthophosphate + L-Glutamine (R00253, EC 6.3.1.2). Catalysed by glutamine synthetase: glnA (DSM2777_03645).
* L-Glutamate <=> Ammonia. L-Glutamate + NADP+ + H2O <=> 2-Oxoglutarate + Ammonia + NADPH + H+ (R00248, EC 1.4.1.13, 1.4.1.4). Catalysed by glutamate dehydrogenase (NADP+): DSM2777_04335; glutamate synthase (NADPH) small chain: DSM2777_06585.
* L-Glutamine => L-Glutamate. 2 L-Glutamate + NADP+ <=> L-Glutamine + 2-Oxoglutarate + NADPH + H+ (R00114, EC 1.4.1.13). Catalysed by glutamate synthase (NADPH) small chain: DSM2777_06585.
* CO2 => HCO3-. HCO3- + H+ <=> CO2 + H2O (R10092, EC 4.2.1.1). Catalysed by carbonic anhydrase: DSM2777_07420, DSM2777_16125.
* HCO3- + Cyanate => Carbamate. Cyanate + H+ + HCO3- <=> CO2 + Carbamate (R03546, EC 4.2.1.104). Catalysed by cyanate lyase: DSM2777_16120.
* Hydroxylamine => Ammonia. Ammonia + NAD+ + H2O <=> Hydroxylamine + NADH + H+ (R00143, EC 1.7.99.1). Catalysed by hydroxylamine reductase: DSM2777_13380.

## Other genes on the map
* DSM2777_19355: nitrate/nitrite transporter NarK [K02575]

## Modules complete in this genome
* Dissimilatory nitrate reduction, nitrate => ammonia (M00530)
